UMP biosynthesis via salvage pathway in Mycobacterium bohemicum

Class: Pyrimidine metabolism. Proteins placed by automatic annotation (unreviewed entries).

Sub-pathway: UMP from uracil
Step 1 of 1: uracil phosphoribosyltransferase (EC 2.4.2.9). Genes: upp (AWB93_18050, A0A1X1R0R0)
  UMP + diphosphate = 5-phospho-alpha-D-ribose 1-diphosphate + uracil [RHEA:13017]
